Alpha-ribazole biosynthesis in Sporosarcina newyorkensis

Class: Nucleoside biosynthesis. Proteins placed by automatic annotation (unreviewed entries).

Sub-pathway: alpha-ribazole from 5,6-dimethylbenzimidazole
Step 1 of 2: nicotinate-nucleotide--dimethylbenzimidazole phosphoribosyltransferase (EC 2.4.2.21). Genes: cobT (SAMN04244570_2937, A0A1T4YLF1)
  5,6-dimethylbenzimidazole + nicotinate beta-D-ribonucleotide = alpha-ribazole 5'-phosphate + nicotinate + H(+) [RHEA:11196]
